Urea cycle in Achlya hypogyna

Class: Nitrogen metabolism. Proteins placed by automatic annotation (unreviewed entries).

Sub-pathway: L-ornithine and urea from L-arginine
Step 1 of 1: arginase (EC 3.5.3.1). Genes: ACHHYP_10143 (A0A1V9ZI77)
  L-arginine + H2O = urea + L-ornithine [RHEA:20569]
